Pathway: Nucleotide excision repair - Nitrosopumilus sp. K4
KEGG pathway nip03420
Organism: Nitrosopumilus sp. K4 (Prokaryotes > Archaea > Nitrososphaerota > Nitrosopumilus)
Projected from a reference pathway through KEGG orthologs, so not all of it need apply to this organism.
Class: Genetic Information Processing > Replication and repair

Genes
* uvrA (NsoK4_02245): excinuclease ABC subunit UvrA [K03701]
* uvrB (NsoK4_02240): excinuclease ABC subunit UvrB [K03702]
* NsoK4_02250: excinuclease ABC subunit C [K03703]
* NsoK4_03160: DNA-directed RNA polymerase subunit K [K03014]
* NsoK4_06220: heavy metal resistance protein CzcA [K10848; EC 3.1.-.-]
* pcn (NsoK4_09595): proliferating cell nuclear antigen (pcna) [K04802]
* NsoK4_02655: ATP-dependent DNA ligase [K10747; EC 6.5.1.1, 6.5.1.6, 6.5.1.7]
